Organism: Desulfobacula phenolica. Proteins placed by automatic annotation (unreviewed entries).

Sub-pathway: alpha-ribazole from 5,6-dimethylbenzimidazole
Step 1 of 2: nicotinate-nucleotide--dimethylbenzimidazole phosphoribosyltransferase (EC 2.4.2.21). Genes: cobT (SAMN04487931_102324, A0A1H2DZI2), cobT (SAMN04487931_10985, A0A1H2IQB6)
  5,6-dimethylbenzimidazole + nicotinate beta-D-ribonucleotide = alpha-ribazole 5'-phosphate + nicotinate + H(+) [RHEA:11196]

Pathway: alpha-ribazole biosynthesis (nucleoside biosynthesis) in Desulfobacula phenolica.
